AMP biosynthesis via de novo pathway in Corynebacterium otitidis ATCC 51513

Class: Purine metabolism. Proteins placed by automatic annotation (unreviewed entries).

Sub-pathway: AMP from IMP
Step 1 of 2: adenylosuccinate synthase (EC 6.3.4.4). Genes: purA (HMPREF9719_01386, I7JWF7)
  IMP + L-aspartate + GTP = N(6)-(1,2-dicarboxyethyl)-AMP + GDP + phosphate + 2 H(+) [RHEA:15753]
Step 2 of 2: adenylosuccinate lyase (EC 4.3.2.2). Genes: HMPREF9719_01295 (I7IXF7)
  N(6)-(1,2-dicarboxyethyl)-AMP = fumarate + AMP [RHEA:16853]
  (2S)-2-[5-amino-1-(5-phospho-beta-D-ribosyl)imidazole-4-carboxamido]succinate = 5-amino-1-(5-phospho-beta-D-ribosyl)imidazole-4-carboxamide + fumarate [RHEA:23920]
